CMP-3-deoxy-D-manno-octulosonate biosynthesis in Pseudomonas cremoricolorata

Class: Nucleotide-sugar biosynthesis. Proteins placed by automatic annotation (unreviewed entries).

Sub-pathway: CMP-3-deoxy-D-manno-octulosonate from 3-deoxy-D-manno-octulosonate and CTP
Step 1 of 1: 3-deoxy-manno-octulosonate cytidylyltransferase (EC 2.7.7.38). Genes: kdsB (LK03_20985, A0A089WY63)
  3-deoxy-alpha-D-manno-oct-2-ulosonate + CTP = CMP-3-deoxy-beta-D-manno-octulosonate + diphosphate [RHEA:23448]
